Organism: Aspergillus ibericus CBS 121593. Proteins placed by automatic annotation (unreviewed entries).

Sub-pathway: D-glyceraldehyde 3-phosphate and acetaldehyde from 2-deoxy-alpha-D-ribose 1-phosphate
Step 2 of 2: deoxyribose-phosphate aldolase (EC 4.1.2.4). Genes: BO80DRAFT_428807 (A0A395GN55), BO80DRAFT_489925 (A0A395HEY4)
  2-deoxy-D-ribose 5-phosphate = D-glyceraldehyde 3-phosphate + acetaldehyde [RHEA:12821]

Pathway: 2-deoxy-D-ribose 1-phosphate degradation (carbohydrate degradation) in Aspergillus ibericus CBS 121593.
